IMP biosynthesis via salvage pathway in Actinocatenispora rupis

Class: Purine metabolism. Proteins placed by automatic annotation (unreviewed entries).

Sub-pathway: IMP from hypoxanthine
Step 1 of 1: hypoxanthine phosphoribosyltransferase (EC 2.4.2.8). Genes: hpt (Aru02nite_59450, A0A8J3J3C0)
  GMP + diphosphate = guanine + 5-phospho-alpha-D-ribose 1-diphosphate [RHEA:25424]
  IMP + diphosphate = hypoxanthine + 5-phospho-alpha-D-ribose 1-diphosphate [RHEA:17973]
